Urea cycle in Paracoccus jeotgali

Class: Nitrogen metabolism. Proteins placed by automatic annotation (unreviewed entries).

Sub-pathway: L-ornithine and urea from L-arginine
Step 1 of 1: arginase (EC 3.5.3.1). Genes: rocF (CYR75_10730, A0A2K9MJ56), rocF (CYR75_15490, A0A2K9MJL5)
  L-arginine + H2O = urea + L-ornithine [RHEA:20569]
